RNA biosynthesis > RNA polymerase I-dependent transcription > basal transcription factor (TFIa/RRN3)
Fragaria vesca, MapMan bin assignment (PLAZA 5.0)

Identifier: 15.2.1
Parent bin: RNA biosynthesis > RNA polymerase I-dependent transcription

Genes assigned to this bin (1):
- FvH4_1g10010
